# Chromatin organisation > nucleosome remodeling > SWR1 chromatin remodeling complex > SWR1/NuA4-complexes shared module > recruitment factor component SWC4

Organism: Asparagus officinalis
Source: MapMan bin assignment (PLAZA 5.0)

Genes assigned to this bin (2):
- evm.TU.AsparagusV1_08.489.V1.1
- evm.TU.AsparagusV1_08.488.V1.1

Identifier: 12.4.4.7.3
Parent bin: Chromatin organisation > nucleosome remodeling > SWR1 chromatin remodeling complex > SWR1/NuA4-complexes shared module
